Acetoin degradation in Bacillus yapensis

Class: Ketone degradation. Proteins placed by automatic annotation (unreviewed entries).

Other members. Genes: EKG37_14865 (A0A3S0KLU6), EKG37_14875 (A0A431W2A7)
